D-alanine biosynthesis in Trabulsiella odontotermitis

Class: Amino-acid biosynthesis. Proteins placed by automatic annotation (unreviewed entries).

Sub-pathway: D-alanine from L-alanine
Step 1 of 1: alanine racemase (EC 5.1.1.1). Genes: GM31_02960 (A0A0L0GQG1), alr (GM31_01015, A0A0L0H3G9)
  L-alanine = D-alanine [RHEA:20249]
